UDP-N-acetyl-alpha-D-glucosamine biosynthesis in Mycobacterium dioxanotrophicus

Class: Nucleotide-sugar biosynthesis. Proteins placed by automatic annotation (unreviewed entries).

Sub-pathway: UDP-N-acetyl-alpha-D-glucosamine from N-acetyl-alpha-D-glucosamine 1-phosphate
Step 1 of 1: UDP-N-acetylglucosamine diphosphorylase (EC 2.7.7.23); glucosamine-1-phosphate N-acetyltransferase (EC 2.3.1.157). Genes: glmU (BTO20_07630, A0A1Y0C021)
  N-acetyl-alpha-D-glucosamine 1-phosphate + UTP + H(+) = UDP-N-acetyl-alpha-D-glucosamine + diphosphate [RHEA:13509]
  alpha-D-glucosamine 1-phosphate + acetyl-CoA = N-acetyl-alpha-D-glucosamine 1-phosphate + CoA + H(+) [RHEA:13725]
